Organism: Trifolium pratense
Source: MapMan bin assignment (PLAZA 5.0)

Genes assigned to this bin (5):
TPR.G6652 TPR.G23543 TPR.G2992 TPR.G19394 TPR.G12933

MapMan bin: Cell cycle organisation > cytokinesis > phragmoplast disassembly > NACK-PQR signalling pathway > MAP-kinase (NRK/MPK)
Identifier: 13.4.4.1.4
Parent bin: Cell cycle organisation > cytokinesis > phragmoplast disassembly > NACK-PQR signalling pathway
